Aminosugar metabolism in Lactococcus garvieae TB25
Subsystem of AGORA2 Lactococcus garvieae TB25, a genome-scale metabolic model of Lactococcus garvieae TB25, version 2.01. It holds 16 reactions and 26 genes.
Reactions are grouped by the subsystem they have in other AGORA2 strains.

1. N-Acetylglucosamine Kinase (ACGAMK), EC 2.7.1.59
   N-acetyl-D-glucosamine + ATP → N-acetyl-D-glucosamine 6-phosphate(2-) + ADP + H+  (cytoplasm)
   Rhea 17420; KEGG R01201; MetaNetX MNXR95249

2. Phosphoacetylglucosamine Mutase (ACGAMPM), EC 5.4.2.3
   N-acetyl-D-glucosamine 6-phosphate(2-) ⇌ N-Acetyl-D-glucosamine 1-phosphate  (cytoplasm)
   Genes: KS7_RS0100990 or WP_019292126.1
   MetaNetX MNXR95250

3. UDP-N-Acetylglucosamine Diphosphorylase (UAGDP), EC 2.7.7.23
   N-Acetyl-D-glucosamine 1-phosphate + H+ + UTP → Diphosphate + UDP-N-acetyl-alpha-D-glucosamine(2-)  (cytoplasm)
   Genes: 1091040.5.302_5_4.peg
   MetaNetX MNXR105033

4. UDP-N-acetylglucosamine 2-epimerase (UAG2E), EC 5.1.3.14
   UDP-N-acetyl-alpha-D-glucosamine(2-) ⇌ UDP-N-acetyl-D-mannosamine  (cytoplasm)
   Genes: WP_019335489.1 or KS7_RS0103255 or KS7_RS0106765 or WP_019335806.1
   MetaNetX MNXR55976

5. beta-1,4-N-acetylmannosaminyltransferase (UACMAMAT), EC 2.4.1.187
   UDP-N-acetyl-D-mannosamine + Undecaprenyl diphospho N-acetyl-glucosamine ⇌ N-Acetyl-beta-D-mannosaminyl-1,4-N-acetyl-D- glucosaminyldiphosphoundecaprenol + H+ + UDP  (cytoplasm)
   MetaNetX MNXR71097

6. UDP-N-acetyl-D-glucosamine 2-epimerase (Hydrolysis) (UAG2EMA), EC 3.2.1.183, 5.1.3.14, 5.1.3.7
   H2O + UDP-N-acetyl-alpha-D-glucosamine(2-) ⇌ N-acetyl-D-mannosamine + H+ + UDP  (cytoplasm)
   Genes: WP_019335806.1 or WP_019335489.1 or KS7_RS0103255 or KS7_RS0106765
   KEGG R00414; MetaNetX MNXR105025

7. N-acetylneuraminate synthase (ACNAMS), EC 2.5.1.56, 4.1.3.19
   N-acetyl-D-mannosamine + H2O + Phosphoenolpyruvate → N-acetylneuraminate + phosphate  (cytoplasm)
   Genes: WP_017370549.1
   MetaNetX MNXR26433

8. N-Acetyl-D-Mannosamine Kinase (AMANK), EC 2.7.1.60
   N-acetyl-D-mannosamine + ATP → N-acetyl-D-mannosamine 6-phosphate(2-) + ADP + H+  (cytoplasm)
   Genes: KS7_RS0106495 or WP_019293544.1 or WP_019335821.1 or KS7_RS0106945
   Rhea 25256; KEGG R02705; MetaNetX MNXR95805

9. N-Acetylneuraminate 9-Phosphate Pyruvate-Lyase (Pyruvate-Phosphorylating) (ACNAM9PL), EC 2.5.1.57
   N-acetyl-D-mannosamine 6-phosphate(2-) + H2O + Phosphoenolpyruvate → N-Acetylneuraminate 9-phosphate + phosphate  (cytoplasm)
   Genes: WP_017370549.1
   MetaNetX MNXR95288

10. N-acetylmannosamine 6-phosphate epimerase (AMANAPEr), EC 5.1.3.9
   N-acetyl-D-mannosamine 6-phosphate(2-) ⇌ N-acetyl-D-glucosamine 6-phosphate(2-)  (cytoplasm)
   Genes: WP_003134187.1 or KS7_RS0110490
   MetaNetX MNXR81674

11. N-Acetylglucosamine-6-Phosphate Deacetylase (AGDC), EC 3.5.1.25
   N-acetyl-D-glucosamine 6-phosphate(2-) + H2O → Acetate + D-Glucosamine 6-phosphate  (cytoplasm)
   Genes: WP_019291627.1 or KS7_RS0104415 or WP_019335613.1 or KS7_RS0100725
   Rhea 22939; KEGG R02059; MetaNetX MNXR95528

12. Glucosamine-6-Phosphate Deaminase (G6PDA), EC 3.5.99.6
   D-Glucosamine 6-phosphate + H2O → D-Fructose 6-phosphate + Ammonium  (cytoplasm)
   Genes: WP_019292738.1 or KS7_RS0103295
   Rhea 12175; KEGG R00765; MetaNetX MNXR99905

13. Glutamine-Fructose-6-Phosphate Transaminase (GF6PTA), EC 2.6.1.16
   D-Fructose 6-phosphate + L-glutamine → D-Glucosamine 6-phosphate + L-glutamate  (cytoplasm)
   Genes: 1091040.5.1458.peg
   MetaNetX MNXR100107

14. UDP-N-Acetylglucosamine 4-Epimerase (UAG4E), EC 5.1.3.7
   UDP-N-acetyl-alpha-D-glucosamine(2-) ⇌ UDP-N-acetyl-D-galactosamine(2-)  (cytoplasm)
   Genes: KS7_RS0101885
   MetaNetX MNXR55978

15. UDP-N-acetylglucosamine 1-carboxyvinyltransferase (EC 2.5.1.7) (UAGCVT_r)
   Phosphoenolpyruvate + UDP-N-acetyl-alpha-D-glucosamine(2-) ⇌ phosphate + UDP-N-acetyl-3-O-(1-carboxyvinyl)-D-glucosamine  (cytoplasm)
   Genes: WP_019335384.1 or WP_019335941.1 or KS7_RS0108460 or KS7_RS0102155
   MetaNetX MNXR55980

16. UDPglucosamine 4-epimerase (G4E)
   UDP-glucosamine ⇌ UDP-galactosamine  (cytoplasm)
   Genes: KS7_RS0101885

Genes: KS7_RS0100990, WP_019292126.1, WP_017370549.1, WP_019291627.1, KS7_RS0104415, WP_019335613.1, KS7_RS0100725, WP_003134187.1, KS7_RS0110490, KS7_RS0106495, WP_019293544.1, WP_019335821.1, KS7_RS0106945, KS7_RS0101885, WP_019292738.1, KS7_RS0103295, 1091040.5.1458.peg, WP_019335489.1, KS7_RS0103255, KS7_RS0106765, WP_019335806.1, WP_019335384.1, WP_019335941.1, KS7_RS0108460, KS7_RS0102155, 1091040.5.302_5_4.peg